One subsystem of EMBL GEMs Wenyingzhuangia marina DSM 100572, a genome-scale metabolic model of Wenyingzhuangia marina DSM 100572: 5 reactions and 2 genes.
The model file names no subsystems; reactions are grouped by the subsystem or pathway that their identifiers have in BiGG, VMH, KEGG or MetaCyc, so a group may be only a fragment of its pathway.

- H2O + Lactose-6-phosphate -> D-Glucose + D-Galactose 6-phosphate in the cytosol. 6-phospho-beta-galactosidase, encoded by WP_084730269.1.
- D-Galactose 6-phosphate <-> D-Tagatose 6-phosphate in the cytosol. Galactose-6-phosphate isomerase, no gene assigned.
- Alpha-D-Galactose 1-phosphate + H+ + UTP <-> Diphosphate + UDPgalactose in the cytosol. Galactose 1 phosphate uridylyltransferase (EC 2.7.7.64), no gene assigned.
- H2O + Tryptophanyl-beta-D-glucuronide -> D-Glucuronate + H+ + L-Tryptophan in the cytosol. Beta-glucuronidase (tryptophanyl), encoded by WP_073119939.1.
- L-Tryptophan + UDP-D-glucuronate <-> UDP + Tryptophanyl-beta-D-glucuronide in the cytosol. Glucuronosyltransferase (tryptophanyl), no gene assigned.

Subsystem: Galactose metabolism